Chromatin organisation > DNA methylation > RNA-independent DNA methylation > chromatin remodeling factor (DDM1)
Micromonas commoda, MapMan bin assignment (PLAZA 5.0)

Identifier: 12.5.2.1
Parent bin: Chromatin organisation > DNA methylation > RNA-independent DNA methylation

Genes assigned to this bin (1):
- MCO05G581
